Pathway: Lysine degradation - Ectopseudomonas alcaliphila
KEGG pathway pall00310
Organism: Ectopseudomonas alcaliphila (Prokaryotes > Bacteria > other Gammaproteobacteria > Ectopseudomonas)
Derived from the reference map by orthology, which does not show that the pathway is active here.
Class: Metabolism > Amino acid metabolism

Lysine degradation, bacteria, L-lysine => glutarate => succinate/acetyl-CoA (module M00957, partly present)
Step 1: L-Lysine => 5-Aminopentanamide. Reaction R00449. No gene is listed for this step.
Step 2: 5-Aminopentanamide => 5-Aminopentanoate. Reaction R02273. No gene is listed for this step.
Step 3: 5-Aminopentanoate <=> 5-Oxopentanoate. 5-Aminopentanoate + 2-Oxoglutarate <=> 5-Oxopentanoate + L-Glutamate (R02274, EC 2.6.1.48). Catalysed by 5-aminovalerate/4-aminobutyrate aminotransferase: UYA_01050.
Step 4: 5-Oxopentanoate <=> Glutarate. 5-Oxopentanoate + NAD+ + H2O <=> Glutarate + NADH + H+ (R02401, EC 1.2.1.20). Catalysed by succinate-semialdehyde dehydrogenase / glutarate-semialdehyde dehydrogenase: UYA_01045, gabD (UYA_21050).
Step 5: Glutarate + 2-Oxoglutarate => (S)-2-Hydroxyglutarate + Succinate. Reaction R12216. No gene is listed for this step.
Step 6: (S)-2-Hydroxyglutarate => 2-Oxoglutarate. Reaction R12217. No gene is listed for this step.
Step 7: From the product of step 4: Glutarate => Glutaryl-CoA. Glutarate + Succinyl-CoA <=> Glutaryl-CoA + Succinate (R13035, EC 2.8.3.-). Catalysed by glutaryl-CoA transferase: UYA_23665.
Step 8: Glutaryl-CoA => Crotonoyl-CoA. Glutaryl-CoA + Electron-transferring flavoprotein <=> Crotonoyl-CoA + Reduced electron-transferring flavoprotein + CO2 (R02488, EC 1.3.8.6). Catalysed by glutaryl-CoA dehydrogenase: UYA_23670.
Step 9: Crotonoyl-CoA => (S)-3-Hydroxybutanoyl-CoA. (S)-3-Hydroxybutanoyl-CoA <=> Crotonoyl-CoA + H2O (R03026, EC 4.2.1.17). Catalysed by 3-hydroxyacyl-CoA dehydrogenase / enoyl-CoA hydratase / 3-hydroxybutyryl-CoA epimerase: UYA_10735; 3-hydroxyacyl-CoA dehydrogenase / enoyl-CoA hydratase / 3-hydroxybutyryl-CoA epimerase / enoyl-CoA isomerase: UYA_08205.
Step 10: (S)-3-Hydroxybutanoyl-CoA <=> Acetoacetyl-CoA. (S)-3-Hydroxybutanoyl-CoA + NAD+ <=> Acetoacetyl-CoA + NADH + H+ (R01975, EC 1.1.1.35). Catalysed by 3-hydroxyacyl-CoA dehydrogenase / enoyl-CoA hydratase / 3-hydroxybutyryl-CoA epimerase: UYA_10735; 3-hydroxyacyl-CoA dehydrogenase / enoyl-CoA hydratase / 3-hydroxybutyryl-CoA epimerase / enoyl-CoA isomerase: UYA_08205.
Step 11: Acetoacetyl-CoA => Acetyl-CoA. 2 Acetyl-CoA <=> CoA + Acetoacetyl-CoA (R00238, EC 2.3.1.9). Catalysed by acetyl-CoA C-acetyltransferase: UYA_03605, UYA_05395, UYA_10730, UYA_13525, UYA_19110.

Further reactions
[Dihydrolipoyllysine-residue succinyltransferase] S-glutaryldihydrolipoyllysine => Glutaryl-CoA. Glutaryl-CoA + Enzyme N6-(dihydrolipoyl)lysine <=> CoA + [Dihydrolipoyllysine-residue succinyltransferase] S-glutaryldihydrolipoyllysine (R02571, EC 2.3.1.61). Catalysed by 2-oxoglutarate dehydrogenase E2 component (dihydrolipoamide succinyltransferase): UYA_13160.
Enzyme N6-(dihydrolipoyl)lysine => Enzyme N6-(lipoyl)lysine. Enzyme N6-(dihydrolipoyl)lysine + NAD+ <=> Enzyme N6-(lipoyl)lysine + NADH + H+ (R07618, EC 1.8.1.4). Catalysed by dihydrolipoyl dehydrogenase: UYA_05215, UYA_13155.
4-Trimethylammoniobutanal => 4-Trimethylammoniobutanoate. 4-Trimethylammoniobutanal + NAD+ + H2O <=> 4-Trimethylammoniobutanoate + NADH + H+ (R03283, EC 1.2.1.3). Catalysed by aldehyde dehydrogenase (NAD+): UYA_14275.
